A KEGG organism pathway
Organism: Mycolicibacterium austroafricanum (Prokaryotes > Bacteria > Actinomycetota > Mycolicibacterium)
Genes are placed on KEGG's reference pathway by orthology. The organism may not use every step.
Only part of this genome's gene assignments is listed here.

Reaction sequence 1 (genes listed for only part of it)
1) Sulfur-carrier protein => Adenylyl-[sulfur-carrier protein]. Reaction R07459.
2) Adenylyl-[sulfur-carrier protein] => Thiocarboxy-[sulfur-carrier protein]. Reaction R07461.
3) New starting compound: Glycine => Iminoglycine. Glycine + Oxygen <=> Iminoglycine + Hydrogen peroxide (R07463, EC 1.4.3.19). Catalysed by glycine oxidase: thiO (JN090_02385).
4) 1-Deoxy-D-xylulose 5-phosphate + Iminoglycine + Thiocarboxy-[sulfur-carrier protein] => 2-[(2R,5Z)-2-Carboxy-4-methylthiazol-5(2H)-ylidene]ethyl phosphate. 1-Deoxy-D-xylulose 5-phosphate + Iminoglycine + Thiocarboxy-[sulfur-carrier protein] <=> 2-[(2R,5Z)-2-Carboxy-4-methylthiazol-5(2H)-ylidene]ethyl phosphate + Sulfur-carrier protein + 2 H2O (R10247, EC 2.8.1.10). Catalysed by thiazole synthase: thiG (JN090_02395).
5) 2-[(2R,5Z)-2-Carboxy-4-methylthiazol-5(2H)-ylidene]ethyl phosphate => 2-(2-Carboxy-4-methylthiazol-5-yl)ethyl phosphate. Reaction R09977.
6) New starting compound: Aminoimidazole ribotide => 4-Amino-2-methyl-5-(phosphooxymethyl)pyrimidine. Aminoimidazole ribotide + S-Adenosyl-L-methionine <=> 4-Amino-2-methyl-5-(phosphooxymethyl)pyrimidine + 5'-Deoxyadenosine + L-Methionine + Formate + CO (R03472, EC 4.1.99.17). Catalysed by phosphomethylpyrimidine synthase: thiC (JN090_02470).
7) 4-Amino-2-methyl-5-(phosphooxymethyl)pyrimidine => 4-Amino-5-hydroxymethyl-2-methylpyrimidine diphosphate. ATP + 4-Amino-2-methyl-5-(phosphooxymethyl)pyrimidine <=> ADP + 4-Amino-5-hydroxymethyl-2-methylpyrimidine diphosphate (R04509, EC 2.7.4.7). Catalysed by hydroxymethylpyrimidine/phosphomethylpyrimidine kinase: thiD (JN090_02465).
8) 4-Amino-5-hydroxymethyl-2-methylpyrimidine diphosphate + 2-(2-Carboxy-4-methylthiazol-5-yl)ethyl phosphate => Thiamin monophosphate. Reaction R10712.
9) Thiamin monophosphate => Thiamin diphosphate. ATP + Thiamin monophosphate <=> ADP + Thiamin diphosphate (R00617, EC 2.7.4.16). Catalysed by thiamine-monophosphate kinase: JN090_09695.

Further reactions
Thiamin monophosphate => Thiamine. Thiamin monophosphate + H2O <=> Thiamine + Orthophosphate (R02135, EC 3.1.3.100). Catalysed by ribosome biogenesis GTPase / thiamine phosphate phosphatase: rsgA (JN090_07750).
4-Amino-5-hydroxymethyl-2-methylpyrimidine => 4-Amino-2-methyl-5-(phosphooxymethyl)pyrimidine. ATP + 4-Amino-5-hydroxymethyl-2-methylpyrimidine <=> ADP + 4-Amino-2-methyl-5-(phosphooxymethyl)pyrimidine (R03471, EC 2.7.1.49). Catalysed by hydroxymethylpyrimidine/phosphomethylpyrimidine kinase: thiD.
Thiamin diphosphate => Thiamin monophosphate. Thiamin diphosphate + H2O <=> Thiamin monophosphate + Orthophosphate (R00615, EC 3.6.1.-). Catalysed by ribosome biogenesis GTPase / thiamine phosphate phosphatase: rsgA.

This pathway is Thiamine metabolism - Mycolicibacterium austroafricanum.
KEGG pathway maus00730
Class: Metabolism > Metabolism of cofactors and vitamins
